MapMan bin: Solute transport > carrier-mediated transport > CPA superfamily
Species: Zea mays
Database: MapMan bin assignment (PLAZA 5.0)
Identifier: 24.2.8
Parent bin: Solute transport > carrier-mediated transport
Child terms with annotated genes: Solute transport > carrier-mediated transport > CPA superfamily > CPA-1 family (10); Solute transport > carrier-mediated transport > CPA superfamily > CPA-2 family (21)

Solute transport > carrier-mediated transport > CPA superfamily > CPA-1 family (10):
LOC100192480, LOC100272972, LOC100274279, LOC100383429, LOC100383969, LOC103633540, LOC103638329, Zm00001eb009800, Zm00001eb324800, Zm00001eb429050

Solute transport > carrier-mediated transport > CPA superfamily > CPA-2 family (21):
- LOC100304392 (Cation/H(+) antiporter 19)
- LOC103635794 (cation/H(+) antiporter 15)
- LOC103629239 (cation/H(+) antiporter 20)
- LOC103633155 (cation/H(+) antiporter 15)
- LOC103651657 (cation/H(+) antiporter 15)
- LOC100280898 (uncharacterized LOC100280898)
- LOC100279299 (uncharacterized LOC100279299)
- LOC103645748 (K(+) efflux antiporter 2, chloroplastic)
- LOC100191437 (Cation/H(+) antiporter 19)
- Zm00001eb173670
- LOC103637225 (cation/H(+) antiporter 15-like)
- LOC103650315 (cation/H(+) antiporter 28)
- LOC100382049 (uncharacterized LOC100382049)
- Zm00001eb180460
- LOC103647136 (cation/H(+) antiporter 15)
- LOC103630515 (cation/H(+) antiporter 15)
- LOC103629819 (K(+) efflux antiporter 4)
- LOC103636558 (cation/H(+) antiporter 15)
- LOC109939170 (cation/H(+) antiporter 19)
- LOC103654658 (cation/H(+) antiporter 15)
- LOC100217150 (uncharacterized LOC100217150)
